One subsystem of AGORA2 Bacteroides xylanisolvens ERR2230097, a genome-scale metabolic model of Bacteroides xylanisolvens ERR2230097, version 2.01: 20 reactions and 23 genes.

reaction | equation | compartment | EC | gene rule | PMID
aspartate kinase, irreversible | L-aspartate + ATP => 4-Phospho-L-aspartate + ADP | cytosol | - | ERR2230097.contigs.RAST.CDS.859 or ERR2230097.contigs.RAST.CDS.4094 or ERR2230097.contigs.RAST.CDS.3182 | -
aspartate-semialdehyde dehydrogenase | L-Aspartate 4-semialdehyde + NADP+ + phosphate <=> 4-Phospho-L-aspartate + H+ + NADPH | cytosol | 1.2.1.11 | ERR2230097.contigs.RAST.CDS.4657 | -
Choline sulfate sulfohydrolase | Choline sulfate + H2O => Choline + H+ + sulfate | cytosol | 3.1.6.6 | ERR2230097.contigs.RAST.CDS.4278 or ERR2230097.contigs.RAST.CDS.3261 or ERR2230097.contigs.RAST.CDS.4123 or ERR2230097.contigs.RAST.CDS.4277 or ERR2230097.contigs.RAST.CDS.3661 | -
glycerate dehydrogenase | H+ + 3-hydroxypyruvate + NADH <=> D-glycerate + NAD+ | cytosol | 1.1.1.29 | ERR2230097.contigs.RAST.CDS.3758 | -
Glycerate dehydrogenase (NADP) | H+ + 3-hydroxypyruvate + NADPH <=> D-glycerate + NADP+ | cytosol | 1.1.1.79, 1.1.1.81 | ERR2230097.contigs.RAST.CDS.3758 | -
homoserine dehydrogenase (NADH) | L-homoserine + NAD+ <=> L-Aspartate 4-semialdehyde + H+ + NADH | cytosol | 1.1.1.3 | ERR2230097.contigs.RAST.CDS.4094 | -
homoserine dehydrogenase (NADPH) | L-homoserine + NADP+ <=> L-Aspartate 4-semialdehyde + H+ + NADPH | cytosol | 1.1.1.3 | ERR2230097.contigs.RAST.CDS.4094 | -
homoserine kinase | ATP + L-homoserine => ADP + H+ + O-phosphonato-L-homoserine(2-) | cytosol | 2.7.1.39 | - | -
Threonine Synthase | H2O + O-phosphonato-L-homoserine(2-) => phosphate + L-threonine | cytosol | 4.2.3.1 | ERR2230097.contigs.RAST.CDS.4092 | -
Threonine Aldolase | L-threonine <=> Acetaldehyde + Glycine | cytosol | 4.1.2.5 | ERR2230097.contigs.RAST.CDS.2102 | -
glycine-cleavage complex | Glycine + H+ + Lipoylprotein => S-Aminomethyldihydrolipoylprotein + CO2 | cytosol | 1.4.4.2 | ERR2230097.contigs.RAST.CDS.4311 | -
glycine cleavage complex | S-Aminomethyldihydrolipoylprotein + 5,6,7,8-Tetrahydrofolate => Dihydrolipolprotein + 5,10-Methylenetetrahydrofolate + Ammonium | cytosol | 2.1.2.10 | ERR2230097.contigs.RAST.CDS.707 and ERR2230097.contigs.RAST.CDS.640 | -
glycine-cleavage complex | Dihydrolipolprotein + NAD+ => H+ + Lipoylprotein + NADH | cytosol | 1.8.1.4 | ERR2230097.contigs.RAST.CDS.4439 or (ERR2230097.contigs.RAST.CDS.4311 and ERR2230097.contigs.RAST.CDS.640) or (unknown gene and ERR2230097.contigs.RAST.CDS.640 and unknown gene) | -
Glycine Hydroxymethyltransferase, Reversible | L-serine + 5,6,7,8-Tetrahydrofolate <=> Glycine + H2O + 5,10-Methylenetetrahydrofolate | cytosol | 2.1.2.1 | ERR2230097.contigs.RAST.CDS.5190 | -
glycine C-acetyltransferase | Acetyl-CoA + Glycine <=> L-2-amino-3-oxobutanoic acid + CoA | cytosol | 2.3.1.29 | ERR2230097.contigs.RAST.CDS.3187 | -
L-threonine dehydrogenase | NAD+ + L-threonine => L-2-amino-3-oxobutanoic acid + H+ + NADH | cytosol | 1.1.1.103 | ERR2230097.contigs.RAST.CDS.3188 | -
L-Threonine Deaminase | L-threonine => 2-Oxobutanoate + Ammonium | cytosol | 4.3.1.19 | - | -
3-Phospho-D-glycerateNAD+ 2-oxidoreductase | 3-Phospho-D-glycerate + NAD+ <=> 3-phosphonatooxypyruvate(3-) + H+ + NADH | cytosol | 1.1.1.95 | ERR2230097.contigs.RAST.CDS.4373 or ERR2230097.contigs.RAST.CDS.4317 | -
Phosphoserine Transaminase | 3-phosphonatooxypyruvate(3-) + L-glutamate => 2-Oxoglutarate + O-Phospho-L-serine | cytosol | 2.6.1.52 | ERR2230097.contigs.RAST.CDS.4318 | -
Phosphoserine Phosphatase (L-Serine) | H2O + O-Phospho-L-serine => phosphate + L-serine | cytosol | 3.1.3.3 | ERR2230097.contigs.RAST.CDS.738 | -

Subsystem: Glycine, serine, alanine, and threonine metabolism